Pyridoxal 5'-phosphate salvage in Actinopolyspora lacussalsi subsp. righensis

Class: Cofactor metabolism. Proteins placed by automatic annotation (unreviewed entries).

Sub-pathway: pyridoxal 5'-phosphate from pyridoxine 5'-phosphate
Step 1 of 1: pyridoxal 5'-phosphate synthase (EC 1.4.3.5). Genes: pdxH (SAMN04487904_102228, A0A1I6Y5X3)
  pyridoxine 5'-phosphate + O2 = pyridoxal 5'-phosphate + H2O2 [RHEA:15149]
  pyridoxamine 5'-phosphate + O2 + H2O = pyridoxal 5'-phosphate + H2O2 + NH4(+) [RHEA:15817]
